Organism: Mus musculus (translated from human by orthology)
Evidence: text mining, prediction, high-throughput screens or automatic expansion of pathway diagrams; not curated as such by hand

Text-mined or predicted regulation:
1. Transcription factors without a cited paper, each regulates transcription of [this gene product]: Ctcf [ENCODE-proximal, PAZAR, DoRothEA confidence D]; E2f1, Egr1, Foxa1, Gata3, Hnf4a, Sox2, Stat1, Tfap2c, Tp53 [PAZAR, DoRothEA confidence D]; Pax6 [ReMap, DoRothEA confidence D]

Target: Krt87
Identifier: Q6IMF0
Protein name: Keratin, type II cuticular 87